Organism: Trypanosoma rangeli. Proteins placed by automatic annotation (unreviewed entries).

Sub-pathway: isopentenyl diphosphate from (R)-mevalonate
Step 1 of 3: mevalonate kinase (EC 2.7.1.36). Genes: TraAM80_01157 (A0A3R7M8L1)
  (R)-mevalonate + ATP = (R)-5-phosphomevalonate + ADP + H(+) [RHEA:17065]

Pathway: isopentenyl diphosphate biosynthesis via mevalonate pathway (isoprenoid biosynthesis) in Trypanosoma rangeli.
